Organism: Vanilla planifolia
Source: MapMan bin assignment (PLAZA 5.0)

Sensing and signalling (13):
HPP92_010840, HPP92_004174, HPP92_007873, HPP92_020147, HPP92_005716, HPP92_000063, HPP92_009224, HPP92_012692, HPP92_023720, HPP92_007598, HPP92_023656, HPP92_026307, HPP92_013686

MapMan bin: External stimuli response > gravity
Identifier: 26.3
Parent bin: External stimuli response
Child terms with annotated genes: External stimuli response > gravity > sensing and signalling (13)
